pseudouridine degradation

Organism: Ostreococcus lucimarinus
Source: OlucimarinusCyc enzyme list, placed on PMN pathways by enzyme name (computationally predicted pathway/genome database)

Identifier: PWY-6019
Pathway class: Purine Nucleotide Degradation
Evidence in the reference record: computational

Summary (from the reference record of this pathway):
A bewildering number of post-transcriptional modifications are introduced into cellular RNAs by different enzymes [PMID 12581659]. The most abundant post-transcriptional nucleobase modification in cellular RNAs is the isomerization of uridine to pseudouridine, which is carried out by the enzyme pseudouridine synthase in a reaction that does not require any cofactors. In pseudouridine uracil is bound to the to ribose through C5 rather than through N1 as is the case for uridine. The synthase severs the normal glycosidic C-N bond of uridine, flips the uracil moiety along its N3-C6 axis, and forms a glycosidic C-C bond with C5. Pseudouridine is one of few molecules that have a glycosidic C-C bond.

Pseudouridine synthases belong to four different families, which are represented in Escherichia coli by the truA, truB, rluA and rsuA. The only sequence element that is absolutely conserved among the four families of enzymes is a catalytic aspartic acid [PMID 9425056, 11720289, 10428788].

Pseudouridylation is found in organisms from all kingdoms. Mammalian rRNA contains about 100 pseudouridines per ribosome, and tRNAs contain an average of 3 - 4 pseudouridines. While many eukaryotes possess the ability to degrade pseudouridine, mammals appear to have lost this ability, and pseudouridine is excreted in their urine.

Pseudouridine has been shown to serve as a source of uracil for a strain of Escherichia coli that is deficient in pyrimidine synthesis [PMID 4882030]. It was shown that pseudouridine was first phosphorylated by a kinase to pseudouridine 5'-phosphate [PMID 4334133], followed by hydrolysis to D-ribose 5-phosphate and uracil [PMID 4912525]. The genes encoding these two enzymes have been discovered in Escherichia coli UTI89, a uropathogenic strain [PMID 18591240]. The genes were cloned, and the enzymes were purified and characterized, conforming the proposed function.

Similar genes were found in the genomes of many bacteria and almost all eukaryotes [PMID 18591240].

Reactions in order:
1. pseudouridine + ATP => H+ + pseudouridine 5'-phosphate + ADP (EC 2.7.1.83; PSEUDOURIDINE-KINASE-RXN)
   enzyme: pseudouridine kinase, encoded by OST_07_007_072
2. H2O + pseudouridine 5'-phosphate => D-ribofuranose 5-phosphate + uracil (EC 4.2.1.70; RXN0-5398)
   enzyme: pseudouridine-5'-phosphate glycosidase, encoded by EUGENE.1000010328

Genes (2): OST_07_007_072, EUGENE.1000010328
